# Nitrogen metabolism - Deefgea tanakiae
KEGG pathway dtk00910
Organism: Deefgea tanakiae (Prokaryotes > Bacteria > Betaproteobacteria > Deefgea)
Projected from a reference pathway through KEGG orthologs, so not all of it need apply to this organism.
Class: Metabolism > Energy metabolism

The biological process of the nitrogen cycle is a complex interplay among different microorganisms catalyzing different reactions, where nitrogen is found in various oxidation states ranging from +5 in nitrate to -3 in ammonia. The core nitrogen cycle involves four reduction pathways and two oxidation pathways. Nitrogen fixation is the process of reducing atmospheric molecular nitrogen to ammonia, a biologically useful reduced form incorporated into amino acids and other vital compounds. The ability of fixing atmospheric nitrogen by the nitrogenase enzyme complex is present in restricted prokaryotes (diazotrophs). The other reduction pathways are assimilatory nitrate reduction and dissimilatory nitrate reduction both for conversion to ammonia, and denitrification. Denitrification is a respiration in which nitrate or nitrite is reduced as a terminal electron acceptor under low oxygen or anoxic conditions, producing gaseous nitrogen compounds (N2, NO and N2O) to the atmosphere. The two oxidation pathways are nitrification and anaerobic ammonium oxidation (anammox). Nitrification is the oxidation of ammonia (NH3) with oxygen into nitrite followed by the oxidation of nitrite into nitrate. The first step is performed by ammonia-oxidizing microorganisms (e.g., Nitrosomonas and Nitrosococcus) and the second step by nitrite-oxidizing microorganisms (e.g., Nitrobacter). Anammox is a biochemical process of oxidizing ammonium (NH4+) into dinitrogen gas (N2) using nitrite as an electron acceptor. It occurs in the anammoxosome, a membrane bound compartment inside the cytoplasm, of anammox bacteria (e.g., Planctomycetes).

## Denitrification, nitrate => nitrogen (module M00529, partly present)
Step 1: Nitrate <=> Nitrite. Nitrite + Acceptor + H2O <=> Nitrate + Reduced acceptor (R00798, EC 1.7.99.-). Catalysed by nitrate reductase (cytochrome): napA (K4H28_13335); nitrate reductase (cytochrome), electron transfer subunit: K4H28_13340.
Alternative to step 1: Nitrate => Nitrite. 2 Ferrocytochrome + Nitrate <=> 2 Ferricytochrome + Nitrite + H2O (R03071, EC 1.9.6.1). Catalysed by nitrate reductase (cytochrome): napA.
Step 2: Nitrite => Nitric oxide. Nitric oxide + H2O + Ferricytochrome c <=> Nitrite + Ferrocytochrome c + H+ (R00783, EC 1.7.2.1). Catalysed by nitrite reductase (NO-forming): nirK (K4H28_04480). Alternatively: Nitric oxide + H2O + Oxidized azurin <=> Nitrite + Reduced azurin + H+ (R00785, EC 1.7.2.1). Catalysed by nitrite reductase (NO-forming): nirK.
Step 3: Nitric oxide => Nitrous oxide. 2 Nitric oxide + 2 Ferrocytochrome c + 2 H+ <=> Nitrous oxide + 2 Ferricytochrome c + H2O (R00294, EC 1.7.2.5). Catalysed by nitric oxide reductase subunit B: K4H28_04470.
Step 4: Nitrous oxide => Nitrogen. Reaction R02804. No gene is listed for this step.

## Further reactions
Ammonia => L-Glutamine. ATP + L-Glutamate + Ammonia <=> ADP + Orthophosphate + L-Glutamine (R00253, EC 6.3.1.2). Catalysed by glutamine synthetase: glnA (K4H28_02860), K4H28_00090.
L-Glutamate <=> Ammonia. L-Glutamate + NAD+ + H2O <=> 2-Oxoglutarate + Ammonia + NADH + H+ (R00243, EC 1.4.1.2). Catalysed by glutamate dehydrogenase: K4H28_06355.
L-Glutamate <=> Ammonia. L-Glutamate + NADP+ + H2O <=> 2-Oxoglutarate + Ammonia + NADPH + H+ (R00248, EC 1.4.1.13). Catalysed by glutamate synthase (NADPH) large chain: gltB (K4H28_12585), gltB (K4H28_12600); glutamate synthase (NADPH) small chain: K4H28_12580, K4H28_12595.
L-Glutamine => L-Glutamate. 2 L-Glutamate + NADP+ <=> L-Glutamine + 2-Oxoglutarate + NADPH + H+ (R00114, EC 1.4.1.13). Catalysed by glutamate synthase (NADPH) large chain: gltB; glutamate synthase (NADPH) small chain: K4H28_12580, K4H28_12595.
CO2 => HCO3-. HCO3- + H+ <=> CO2 + H2O (R10092, EC 4.2.1.1). Catalysed by carbonic anhydrase: K4H28_07915; carbonic anhydrase: K4H28_07100.
2-Nitropropane => Nitrite. Ethylnitronate + Oxygen + Reduced FMN <=> Acetaldehyde + Nitrite + FMN + H2O (R00025, EC 1.13.12.16). Catalysed by nitronate monooxygenase: K4H28_03045.
